# Purine metabolism - Tetragenococcus halophilus NBRC 12172
KEGG pathway thl00230
Organism: Tetragenococcus halophilus NBRC 12172 (Prokaryotes > Bacteria > Bacilli > Tetragenococcus)
Derived from the reference map by orthology, which does not show that the pathway is active here.
Class: Metabolism > Nucleotide metabolism

Guanine ribonucleotide biosynthesis, IMP => GDP,GTP (module M00050, complete in this genome):
Step 1: IMP => Xanthosine 5'-phosphate. IMP + NAD+ + H2O <=> Xanthosine 5'-phosphate + NADH + H+ (R01130, EC 1.1.1.205). Catalysed by IMP dehydrogenase: guaB (TEH_25220).
Step 2: Xanthosine 5'-phosphate => GMP. ATP + Xanthosine 5'-phosphate + Ammonia <=> AMP + Diphosphate + GMP (R01230, EC 6.3.5.2). Catalysed by GMP synthase (glutamine-hydrolysing): guaA (TEH_23060). Alternatively: ATP + Xanthosine 5'-phosphate + L-Glutamine + H2O <=> AMP + Diphosphate + GMP + L-Glutamate (R01231, EC 6.3.5.2). Catalysed by GMP synthase (glutamine-hydrolysing): guaA.
Step 3: GMP <=> GDP. ATP + GMP <=> ADP + GDP (R00332, EC 2.7.4.8). Catalysed by guanylate kinase: gmk (TEH_00590).
Step 4: GDP <=> GTP. ATP + GDP <=> ADP + GTP (R00330, EC 2.7.4.6). Catalysed by nucleoside-diphosphate kinase: ndk (TEH_00470).

Adenine ribonucleotide biosynthesis, IMP => ADP,ATP (module M00049, complete in this genome):
Step 1: IMP => N6-(1,2-Dicarboxyethyl)-AMP. GTP + IMP + L-Aspartate <=> GDP + Orthophosphate + N6-(1,2-Dicarboxyethyl)-AMP (R01135, EC 6.3.4.4). Catalysed by adenylosuccinate synthase: purA (TEH_00140).
Step 2: N6-(1,2-Dicarboxyethyl)-AMP => AMP. N6-(1,2-Dicarboxyethyl)-AMP <=> Fumarate + AMP (R01083, EC 4.3.2.2). Catalysed by adenylosuccinate lyase: purB (TEH_15330).
Step 3: AMP <=> ADP. ATP + AMP <=> 2 ADP (R00127, EC 2.7.4.3). Catalysed by adenylate kinase: adk (TEH_22600).
Step 4: ADP <=> ATP. ATP + NDP <=> ADP + Nucleoside triphosphate (R00331, EC 2.7.4.6). Catalysed by nucleoside-diphosphate kinase: ndk.

Deoxyribonucleotide biosynthesis, ADP/GDP/CDP/UDP => dATP/dGTP/dCTP/dUTP (module M00053, complete in this genome):
Step 1: ADP => dADP. dADP + Thioredoxin disulfide + H2O <=> Thioredoxin + ADP (R02017, EC 1.17.4.1). Catalysed by ribonucleoside-diphosphate reductase alpha chain: TEH_12520, nrdE (TEH_10800); ribonucleoside-diphosphate reductase beta chain: nrdF (TEH_10810).
Step 2: dADP <=> dATP. ATP + dADP <=> ADP + dATP (R01137, EC 2.7.4.6). Catalysed by nucleoside-diphosphate kinase: ndk.
Step 3: New starting compound: GDP => dGDP. dGDP + Thioredoxin disulfide + H2O <=> GDP + Thioredoxin (R02019, EC 1.17.4.1). Catalysed by ribonucleoside-diphosphate reductase alpha chain: TEH_12520, nrdE; ribonucleoside-diphosphate reductase beta chain: nrdF.
Step 4: dGDP <=> dGTP. ATP + dGDP <=> ADP + dGTP (R01857, EC 2.7.4.6). Catalysed by nucleoside-diphosphate kinase: ndk.
Step 5: New starting compound: CDP => dCDP. dCDP + Thioredoxin disulfide + H2O <=> Thioredoxin + CDP (R02024, EC 1.17.4.1). Catalysed by ribonucleoside-diphosphate reductase alpha chain: TEH_12520, nrdE; ribonucleoside-diphosphate reductase beta chain: nrdF.
Step 6: dCDP => dCTP. ATP + dCDP <=> ADP + dCTP (R02326, EC 2.7.4.6). Catalysed by nucleoside-diphosphate kinase: ndk.
Step 7: New starting compound: UDP => dUDP. dUDP + Thioredoxin disulfide + H2O <=> Thioredoxin + UDP (R02018, EC 1.17.4.1). Catalysed by ribonucleoside-diphosphate reductase alpha chain: TEH_12520, nrdE; ribonucleoside-diphosphate reductase beta chain: nrdF.
Step 8: dUDP => dUTP. ATP + dUDP <=> ADP + dUTP (R02331, EC 2.7.4.6). Catalysed by nucleoside-diphosphate kinase: ndk.

Further reactions:
- Aminoimidazole ribotide => 5-Carboxyamino-1-(5-phospho-D-ribosyl)imidazole. ATP + Aminoimidazole ribotide + HCO3- <=> ADP + Orthophosphate + 5-Carboxyamino-1-(5-phospho-D-ribosyl)imidazole (R07404, EC 6.3.4.18). Catalysed by 5-(carboxyamino)imidazole ribonucleotide synthase: purK (TEH_15340).
- 1-(5'-Phosphoribosyl)-5-amino-4-(N-succinocarboxamide)-imidazole <=> 1-(5'-Phosphoribosyl)-5-amino-4-imidazolecarboxamide. 1-(5'-Phosphoribosyl)-5-amino-4-(N-succinocarboxamide)-imidazole <=> Fumarate + 1-(5'-Phosphoribosyl)-5-amino-4-imidazolecarboxamide (R04559, EC 4.3.2.2). Catalysed by adenylosuccinate lyase: purB.
- Inosine <=> Hypoxanthine. Inosine + Orthophosphate <=> Hypoxanthine + alpha-D-Ribose 1-phosphate (R01863, EC 2.4.2.1). Catalysed by purine-nucleoside phosphorylase: punA (TEH_22950); purine-nucleoside phosphorylase: deoD (TEH_22940).
- Guanosine <=> Guanine. Guanosine + Orthophosphate <=> Guanine + alpha-D-Ribose 1-phosphate (R02147, EC 2.4.2.1). Catalysed by purine-nucleoside phosphorylase: punA; purine-nucleoside phosphorylase: deoD.
- D-Ribose 5-phosphate => 5-Phospho-alpha-D-ribose 1-diphosphate. ATP + D-Ribose 5-phosphate <=> AMP + 5-Phospho-alpha-D-ribose 1-diphosphate (R01049, EC 2.7.6.1). Catalysed by ribose-phosphate pyrophosphokinase: prs (TEH_00490), prs (TEH_21380).
- 1-(5'-Phosphoribosyl)-5-amino-4-imidazolecarboxamide <=> 5-Amino-4-imidazolecarboxyamide. 1-(5'-Phosphoribosyl)-5-amino-4-imidazolecarboxamide + Diphosphate <=> 5-Amino-4-imidazolecarboxyamide + 5-Phospho-alpha-D-ribose 1-diphosphate (R04378, EC 2.4.2.7). Catalysed by adenine phosphoribosyltransferase: apt (TEH_13410).
- Hypoxanthine => IMP. IMP + Diphosphate <=> Hypoxanthine + 5-Phospho-alpha-D-ribose 1-diphosphate (R01132, EC 2.4.2.8). Catalysed by hypoxanthine phosphoribosyltransferase: hpt (TEH_24500).
- Adenine <=> Deoxyadenosine. Deoxyadenosine + Orthophosphate <=> Adenine + 2-Deoxy-D-ribose 1-phosphate (R02557, EC 2.4.2.1). Catalysed by purine-nucleoside phosphorylase: punA; purine-nucleoside phosphorylase: deoD.
- dAMP <=> dADP. ATP + dAMP <=> ADP + dADP (R01547, EC 2.7.4.3). Catalysed by adenylate kinase: adk.
- Deoxyinosine <=> Hypoxanthine. Deoxyinosine + Orthophosphate <=> Hypoxanthine + 2-Deoxy-D-ribose 1-phosphate (R02748, EC 2.4.2.1). Catalysed by purine-nucleoside phosphorylase: punA; purine-nucleoside phosphorylase: deoD.
- AMP <=> Adenine. AMP + Diphosphate <=> Adenine + 5-Phospho-alpha-D-ribose 1-diphosphate (R00190, EC 2.4.2.7). Catalysed by adenine phosphoribosyltransferase: apt.
- Adenosine <=> Adenine. Adenosine + Orthophosphate <=> Adenine + alpha-D-Ribose 1-phosphate (R01561, EC 2.4.2.1). Catalysed by purine-nucleoside phosphorylase: punA; purine-nucleoside phosphorylase: deoD.
- Xanthine => Xanthosine 5'-phosphate. Xanthosine 5'-phosphate + Diphosphate <=> Xanthine + 5-Phospho-alpha-D-ribose 1-diphosphate (R02142, EC 2.4.2.22, 2.4.2.8). Catalysed by hypoxanthine phosphoribosyltransferase: hpt; xanthine phosphoribosyltransferase: xpt (TEH_15350).
- Xanthosine <=> Xanthine. Xanthosine + Orthophosphate <=> Xanthine + alpha-D-Ribose 1-phosphate (R02297, EC 2.4.2.1). Catalysed by purine-nucleoside phosphorylase: punA; purine-nucleoside phosphorylase: deoD.
- Carbamoyl phosphate => HCO3- + Ammonia. ATP + Ammonia + HCO3- <=> ADP + Carbamoyl phosphate + H2O (R00150, EC 2.7.2.2). Catalysed by carbamate kinase: arcC (TEH_06340), arcC (TEH_24890), arcC (TEH_01270), TEH_05400.
- ATP => dATP. ATP + Formate <=> dATP + CO2 + H2O (R11634, EC 1.1.98.6). Catalysed by ribonucleoside-triphosphate reductase (formate): nrdD (TEH_07180).
- GMP => IMP. IMP + Ammonia + NADP+ <=> GMP + NADPH + H+ (R01134, EC 1.7.1.7). Catalysed by GMP reductase: guaC (TEH_15310).
- Guanine => GMP. GMP + Diphosphate <=> Guanine + 5-Phospho-alpha-D-ribose 1-diphosphate (R01229, EC 2.4.2.22, 2.4.2.8). Catalysed by hypoxanthine phosphoribosyltransferase: hpt; xanthine phosphoribosyltransferase: xpt.
- dGMP <=> dGDP. ATP + dGMP <=> ADP + dGDP (R02090, EC 2.7.4.8). Catalysed by guanylate kinase: gmk.
- N6-Succino-2-amino-2'-deoxyadenylate => dZMP. N6-Succino-2-amino-2'-deoxyadenylate <=> dZMP + Fumarate (R12851, EC 4.3.2.2). Catalysed by adenylosuccinate lyase: purB.
- dZMP => dZDP. dZMP + ATP <=> dZDP + ADP (R12852, EC 2.7.4.8). Catalysed by guanylate kinase: gmk.
- dZDP => dZTP. dZDP + ATP <=> dZTP + ADP (R12853, EC 2.7.4.6). Catalysed by nucleoside-diphosphate kinase: ndk.
- Deoxyguanosine <=> Guanine. Deoxyguanosine + Orthophosphate <=> Guanine + 2-Deoxy-D-ribose 1-phosphate (R01969, EC 2.4.2.1). Catalysed by purine-nucleoside phosphorylase: punA; purine-nucleoside phosphorylase: deoD.
- GTP => Guanosine 3'-diphosphate 5'-triphosphate. ATP + GTP <=> AMP + Guanosine 3'-diphosphate 5'-triphosphate (R00429, EC 2.7.6.5). Catalysed by GTP diphosphokinase / guanosine-3',5'-bis(diphosphate) 3'-diphosphatase: relA (TEH_21540); GTP pyrophosphokinase: TEH_06810.
- Guanosine 3',5'-bis(diphosphate) <=> GDP. Guanosine 3',5'-bis(diphosphate) + H2O <=> GDP + Diphosphate (R00336, EC 3.1.7.2). Catalysed by GTP diphosphokinase / guanosine-3',5'-bis(diphosphate) 3'-diphosphatase: relA.
- GTP => dGTP. GTP + Formate <=> dGTP + CO2 + H2O (R11633, EC 1.1.98.6). Catalysed by ribonucleoside-triphosphate reductase (formate): nrdD.
- IDP <=> ITP. ATP + IDP <=> ADP + ITP (R00722, EC 2.7.4.6). Catalysed by nucleoside-diphosphate kinase: ndk.
- ADP-ribose => D-Ribose 5-phosphate. ADP-ribose + H2O <=> AMP + D-Ribose 5-phosphate (R01054, EC 3.6.1.13, 3.6.1.-). Catalysed by ADP-ribose diphosphatase: nudF (TEH_21430).
- alpha-D-Ribose 1-phosphate <=> D-Ribose 5-phosphate (R01057, EC 5.4.2.2, 5.4.2.7). Catalysed by phosphoglucomutase: pgm (TEH_17050); phosphopentomutase: deoB (TEH_05450).
- dIDP <=> dITP. ATP + dIDP <=> ADP + dITP (R03530, EC 2.7.4.6). Catalysed by nucleoside-diphosphate kinase: ndk.
- 2',3'-Cyclic AMP => 3'-AMP. 2',3'-Cyclic AMP + H2O <=> 3'-AMP (R03537, EC 3.1.4.16). Catalysed by 2',3'-cyclic-nucleotide 2'-phosphodiesterase: TEH_22020.
- 2',3'-Cyclic GMP => Guanosine 3'-phosphate. 2',3'-Cyclic GMP + H2O <=> Guanosine 3'-phosphate (R05135, EC 3.1.4.16). Catalysed by 2',3'-cyclic-nucleotide 2'-phosphodiesterase: TEH_22020.

Modules complete in this genome:
- Adenine ribonucleotide biosynthesis, IMP => ADP,ATP (M00049)
- Guanine ribonucleotide biosynthesis, IMP => GDP,GTP (M00050)
- Deoxyribonucleotide biosynthesis, ADP/GDP/CDP/UDP => dATP/dGTP/dCTP/dUTP (M00053)
- PRPP biosynthesis, ribose-5P => PRPP (M00005)
